7-cyano-7-deazaguanine biosynthesis in Sinorhizobium americanum

Class: Purine metabolism. Proteins placed by automatic annotation (unreviewed entries).

Member: 6-carboxytetrahydropterin synthase (EC 4.1.2.50). Genes: SAMCFNEI73_pC1243 (A0A1L3LY19)
  7,8-dihydroneopterin 3'-triphosphate + H2O = 6-carboxy-5,6,7,8-tetrahydropterin + triphosphate + acetaldehyde + 2 H(+) [RHEA:27966]
Member: 7-carboxy-7-deazaguanine synthase (EC 4.3.99.3). Genes: queE (SAMCFNEI73_pC1242, A0A1L3LXW7)
  6-carboxy-5,6,7,8-tetrahydropterin + H(+) = 7-carboxy-7-carbaguanine + NH4(+) [RHEA:27974]
Member: 7-cyano-7-deazaguanine synthase (EC 6.3.4.20). Genes: queC (SAMCFNEI73_pC1244, A0A1L3LXZ7)
  7-carboxy-7-carbaguanine + NH4(+) + 2 ATP = 7-cyano-7-carbaguanine + 2 AMP + 2 diphosphate + 2 H(+) [RHEA:27982]
